Glycerol degradation via glycerol kinase pathway in Tribonema minus

Class: Polyol metabolism. Proteins placed by automatic annotation (unreviewed entries).

Sub-pathway: sn-glycerol 3-phosphate from glycerol
Step 1 of 1: glycerol kinase (EC 2.7.1.30). Genes: JKP88DRAFT_350339 (A0A835YN93)
  glycerol + ATP = sn-glycerol 3-phosphate + ADP + H(+) [RHEA:21644]

Not placed at a step:
Member: ribulose-phosphate 3-epimerase (EC 5.1.3.1). Genes: JKP88DRAFT_258094 (A0A835YTS4)
  D-ribulose 5-phosphate = D-xylulose 5-phosphate [RHEA:13677]
